Organism: Oryza sativa ssp. indica
Source: MapMan bin assignment (PLAZA 5.0)

Large subunit epsilon (1):
OsR498G0102572000.01

Large subunit beta (1):
OsR498G0101577500.01

Medium subunit mu (1):
OsR498G0714770500.01

Small subunit sigma (2):
OsR498G1018555200.01, OsR498G0816011100.01

MapMan bin: Vesicle trafficking > post-Golgi trafficking > clathrin coated vesicle (CCV) machinery > AP-4 vacuole cargo adaptor complex
Identifier: 22.3.1.5
Parent bin: Vesicle trafficking > post-Golgi trafficking > clathrin coated vesicle (CCV) machinery
Child terms with annotated genes: Vesicle trafficking > post-Golgi trafficking > clathrin coated vesicle (CCV) machinery > AP-4 vacuole cargo adaptor complex > large subunit epsilon (AP4E) (1); Vesicle trafficking > post-Golgi trafficking > clathrin coated vesicle (CCV) machinery > AP-4 vacuole cargo adaptor complex > large subunit beta (AP4B) (1); Vesicle trafficking > post-Golgi trafficking > clathrin coated vesicle (CCV) machinery > AP-4 vacuole cargo adaptor complex > medium subunit mu (AP4M) (1); Vesicle trafficking > post-Golgi trafficking > clathrin coated vesicle (CCV) machinery > AP-4 vacuole cargo adaptor complex > small subunit sigma (AP4S) (2)
